Fannyhessea vaginae Q9002

Carbohydrate-active enzymes of this genome, by CAZy family (locus or protein name [GenBank protein]).
Taxonomy ID: 82135
Lineage: cellular organisms; Bacteria; Bacillati; Actinomycetota; Coriobacteriia; Coriobacteriales; Atopobiaceae; Fannyhessea
Glycoside Hydrolases (GH) in 9 proteins; GlycosylTransferases (GT) in 18 proteins; Carbohydrate Esterases (CE) in 2 proteins; Carbohydrate-Binding Modules (CBM) in 2 proteins

GH5
  ACN6IQ_05060 [XQC64489.1]
GH23
  ACN6IQ_03345 [XQC64169.1]
GH32
  ACN6IQ_02470 [XQC65132.1]
GH77
  ACN6IQ_02430 (MalQ) [XQC65124.1]
GH170
  ACN6IQ_00440 [XQC64753.1]
  ACN6IQ_00460 [XQC64757.1]
GT2
  ACN6IQ_02765 [XQC65184.1]
  ACN6IQ_01710 [XQC64991.1]
  ACN6IQ_02775 [XQC65186.1]
  ACN6IQ_02585 [XQC65153.1]
  ACN6IQ_03275 [XQC64155.1]
  ACN6IQ_02770 [XQC65185.1]
  ACN6IQ_05285 [XQC64532.1]
  ACN6IQ_02355 [XQC65109.1]
  ACN6IQ_03285 [XQC64157.1]
GT5
  ACN6IQ_00310 (GlgA) [XQC64729.1]
GT28
  ACN6IQ_04220 (MurG) [XQC64331.1]
GT35
  ACN6IQ_00295 [XQC64726.1]
  ACN6IQ_02435 [XQC65125.1]
GT51
  ACN6IQ_01700 [XQC64989.1]
GT119
  ACN6IQ_04225 [XQC64332.1]
  ACN6IQ_05910 [XQC64645.1]
  ACN6IQ_03490 [XQC64196.1]
GTnc
  ACN6IQ_03270 [XQC64154.1]
CE4
  ACN6IQ_02490 [XQC65135.1]
CE9
  ACN6IQ_01585 (NagA) [XQC64966.1]
CBM34+GH13+GH77
  ACN6IQ_00315 [XQC64730.1]
CBM48+GH13
  ACN6IQ_00290 (GlgB) [XQC64725.1]